One subsystem of KBase model GCF_000969885.1, a genome-scale metabolic model of Methanosarcina thermophila TM-1: 10 reactions and 6 genes.
The model file names no subsystems; reactions are grouped by the subsystem or pathway that their identifiers have in BiGG, VMH, KEGG or MetaCyc, so a group may be only a fragment of its pathway.

1. ATP:pantothenate 4'-phosphotransferase, EC 2.7.1.33
   ATP + PAN ⇌ ADP + H+ + 4-phosphopantothenate  (cytosol)
   Genes: MSTHT_RS05225
   KEGG R03018

2. (R)-4'-Phosphopantothenate:L-cysteine ligase, EC 6.3.2.5
   CTP + L-Cysteine + 4-phosphopantothenate → PPi + CMP + 2 H+ + (R)-4'-Phosphopantothenoyl-L-cysteine  (cytosol)
   Genes: coaBC [MSTHT_RS05220]
   KEGG R04231

3. N-[(R)-4'-Phosphopantothenoyl]-L-cysteine carboxy-lyase, EC 4.1.1.36
   H+ + (R)-4'-Phosphopantothenoyl-L-cysteine → CO2 + Phosphopantetheine  (cytosol)
   Genes: coaBC [MSTHT_RS05220]
   KEGG R03269

4. ATP:pantetheine-4'-phosphate adenylyltransferase, EC 2.7.7.3
   ATP + Phosphopantetheine ⇌ PPi + Dephospho-CoA  (cytosol)
   Genes: MSTHT_RS05640
   KEGG R03035

5. ATP:dephospho-CoA 3'-phosphotransferase, EC 2.7.1.24
   ATP + Dephospho-CoA → ADP + CoA + H+  (cytosol)
   Genes: MSTHT_RS09620
   KEGG R00130

6. [Acyl-carrier-protein] 4'-pantetheine-phosphohydrolase, EC 3.1.4.14
   2 H+ + Phosphopantetheine + apo-ACP → H2O + ACP  (cytosol)
   KEGG R01623

7. (R)-4'-Phosphopantothenate:L-cysteine ligase, EC 6.3.2.5, 6.3.2.51
   ATP + L-Cysteine + 4-phosphopantothenate → PPi + AMP + 2 H+ + (R)-4'-Phosphopantothenoyl-L-cysteine  (cytosol)
   Genes: coaBC [MSTHT_RS05220]
   KEGG R04230

8. (R)-Pantoate:NADP+ 2-oxidoreductase, EC 1.1.1.169
   NADP + Pantoate ⇌ NADPH + H+ + 2-Dehydropantoate  (cytosol)
   Genes: ilvC [MSTHT_RS12510]
   KEGG R02472

9. 2,3-Dihydroxy-3-methylbutanoate:NADP+ oxidoreductase (isomerizing), EC 1.1.1.86
   NADPH + H+ + ALCTT ⇌ NADP + 2,3-Dihydroxy-isovalerate  (cytosol)
   Genes: ilvC [MSTHT_RS12510]
   KEGG R03051

10. 2,3-Dihydroxy-3-methylbutanoate hydro-lyase, EC 4.2.1.9
   2,3-Dihydroxy-isovalerate → H2O + 3-Methyl-2-oxobutanoate  (cytosol)
   Genes: ilvD [MSTHT_RS00075]
   KEGG R01209

Genes: coaBC, ilvD, MSTHT_RS09620, MSTHT_RS05640, MSTHT_RS05225, ilvC

Subsystem: Pantothenate and CoA biosynthesis